Fatty acid biosynthesis in Abyssicoccus albus

Class: Lipid metabolism. Proteins placed by automatic annotation (unreviewed entries).

Member: beta-ketoacyl-[acyl-carrier-protein] synthase III (EC 2.3.1.180); branched-chain beta-ketoacyl-[acyl-carrier-protein] synthase (EC 2.3.1.300). Genes: fabH (EDD62_0222, A0A3N5CIV7)
  malonyl-[ACP] + acetyl-CoA + H(+) = 3-oxobutanoyl-[ACP] + CO2 + CoA [RHEA:12080]
  2-methylpropanoyl-CoA + malonyl-[ACP] + H(+) = 4-methyl-3-oxopentanoyl-[ACP] + CO2 + CoA [RHEA:42268]
  3-methylbutanoyl-CoA + malonyl-[ACP] + H(+) = 5-methyl-3-oxohexanoyl-[ACP] + CO2 + CoA [RHEA:42272]
  (2S)-2-methylbutanoyl-CoA + malonyl-[ACP] + H(+) = (4S)-4-methyl-3-oxohexanoyl-[ACP] + CO2 + CoA [RHEA:42276]
Member: 3-oxoacyl-[acyl-carrier-protein] reductase (EC 1.1.1.100). Genes: EDD62_0473 (A0A3N5C691)
  a (3R)-hydroxyacyl-[ACP] + NADP(+) = a 3-oxoacyl-[ACP] + NADPH + H(+) [RHEA:17397]
Member: beta-ketoacyl-[acyl-carrier-protein] synthase I (EC 2.3.1.41); beta-ketoacyl-[acyl-carrier-protein] synthase II (EC 2.3.1.179). Genes: EDD62_0223 (A0A3N5CC93)
  a fatty acyl-[ACP] + malonyl-[ACP] + H(+) = a 3-oxoacyl-[ACP] + holo-[ACP] + CO2 [RHEA:22836]
  (9Z)-hexadecenoyl-[ACP] + malonyl-[ACP] + H(+) = 3-oxo-(11Z)-octadecenoyl-[ACP] + holo-[ACP] + CO2 [RHEA:55040]
Other members. Genes: acpP (EDD62_0474, A0A1Q1G1U7), EDD62_0717 (A0A3N5BND6)
